Glycerophospholipid metabolism in Nocardioides thalensis

Class: Membrane lipid metabolism. Proteins placed by automatic annotation (unreviewed entries).

Member: glycerol-3-phosphate dehydrogenase [NAD(P)(+)] (EC 1.1.1.94); glycerol-3-phosphate dehydrogenase (NAD(+)) (EC 1.1.1.8). Genes: gpsA (HNR19_001429, A0A853C0L2)
  sn-glycerol 3-phosphate + NAD(+) = dihydroxyacetone phosphate + NADH + H(+) [RHEA:11092]
  sn-glycerol 3-phosphate + NADP(+) = dihydroxyacetone phosphate + NADPH + H(+) [RHEA:11096]
